Pentose phosphate pathway in Roseococcus suduntuyensis

Class: Carbohydrate degradation. Proteins placed by automatic annotation (unreviewed entries).

Sub-pathway: D-glyceraldehyde 3-phosphate and beta-D-fructose 6-phosphate from D-ribose 5-phosphate and D-xylulose 5-phosphate (non-oxidative stage)
Step 2 of 3: transaldolase (EC 2.2.1.2). Genes: tal (GGQ83_000291, A0A840A9K3)
  D-sedoheptulose 7-phosphate + D-glyceraldehyde 3-phosphate = D-erythrose 4-phosphate + beta-D-fructose 6-phosphate [RHEA:17053]

Not placed at a step:
Other members. Genes: GGQ83_000453 (A0A840A7C8)
